Cell wall organisation > cell wall hydroxycinnamic acids > hydroxycinnamaldehyde dehydrogenase
Brassica oleracea, MapMan bin assignment (PLAZA 5.0)

Identifier: 21.5.1
Parent bin: Cell wall organisation > cell wall hydroxycinnamic acids

Genes assigned to this bin (1):
- BolC3t17646H
